Organism: Acidiphilium cryptum JF-5. Proteins placed by automatic annotation (unreviewed entries).

Sub-pathway: GMP from XMP (L-Gln route)
Step 1 of 1: GMP synthase (glutamine-hydrolyzing) (EC 6.3.5.2). Genes: guaA (Acry_0899, A5FWY6)
  XMP + L-glutamine + ATP + H2O = GMP + L-glutamate + AMP + diphosphate + 2 H(+) [RHEA:11680]

Pathway: GMP biosynthesis (purine metabolism) in Acidiphilium cryptum JF-5.
